Glutathione metabolism in Akanthomyces lecanii

Class: Sulfur metabolism. Proteins placed by automatic annotation (unreviewed entries).

Member: glutathione gamma-glutamate hydrolase (EC 3.4.19.13); gamma-glutamyltransferase (EC 2.3.2.2). Genes: LLEC1_08031 (A0A179IFN4)
  glutathione + H2O = L-cysteinylglycine + L-glutamate [RHEA:28807]
  an S-substituted glutathione + H2O = an S-substituted L-cysteinylglycine + L-glutamate [RHEA:59468]
  an N-terminal (5-L-glutamyl)-[peptide] + an alpha-amino acid = 5-L-glutamyl amino acid + an N-terminal L-alpha-aminoacyl-[peptide] [RHEA:23904]
